Organism: Oceanicoccus sagamiensis. Proteins placed by automatic annotation (unreviewed entries).

Other members. Genes: efp (BST96_05110, A0A1X9N8P7)

Pathway: polypeptide chain elongation (protein biosynthesis) in Oceanicoccus sagamiensis.
